Phvul.008G286100 targets
Phaseolus vulgaris, PlantRegMap

Method: promoter scan with the factor's binding motif, no further support

Genes with the motif in their promoter (276):
Phvul.001G010000, Phvul.001G023500, Phvul.001G047700, Phvul.001G049400, Phvul.001G050900, Phvul.001G051100, Phvul.001G052200, Phvul.001G066300, Phvul.001G066400, Phvul.001G066500, Phvul.001G075600, Phvul.001G081600, Phvul.001G085700, Phvul.001G105000, Phvul.001G119100, Phvul.001G133600, Phvul.001G139600, Phvul.001G142600, Phvul.001G150300, Phvul.001G153900, Phvul.001G157500, Phvul.001G164500, Phvul.001G168300, Phvul.001G170100, Phvul.001G177700,
Phvul.001G188000, Phvul.001G194700, Phvul.001G194800, Phvul.001G196600, Phvul.001G198800, Phvul.001G199000, Phvul.001G201500, Phvul.001G209100, Phvul.001G212900, Phvul.001G213000, Phvul.001G225800, Phvul.001G242200, Phvul.001G252800, Phvul.001G257800, Phvul.002G004000, Phvul.002G025300, Phvul.002G027100, Phvul.002G034600, Phvul.002G054800, Phvul.002G055100, Phvul.002G067500, Phvul.002G094600, Phvul.002G103800, Phvul.002G120100, Phvul.002G125900,
Phvul.002G146200, Phvul.002G166200, Phvul.002G204400, Phvul.002G222600, Phvul.002G233100, Phvul.002G237500, Phvul.002G238800, Phvul.002G243100, Phvul.002G248100, Phvul.002G259000, Phvul.002G290800, Phvul.002G290900, Phvul.002G295800, Phvul.002G299000, Phvul.002G299900, Phvul.002G310900, Phvul.002G311300, Phvul.002G320500, Phvul.003G009900, Phvul.003G026300, Phvul.003G048700, Phvul.003G055900, Phvul.003G076600, Phvul.003G076800, Phvul.003G082100,
Phvul.003G098600, Phvul.003G104400, Phvul.003G109100, Phvul.003G114800, Phvul.003G115000, Phvul.003G136400, Phvul.003G150600, Phvul.003G153400, Phvul.003G156400, Phvul.003G156700, Phvul.003G164700, Phvul.003G172400, Phvul.003G191000, Phvul.003G200300, Phvul.003G201400, Phvul.003G204800, Phvul.003G234100, Phvul.003G242200, Phvul.003G271800, Phvul.003G286000, Phvul.004G006500, Phvul.004G012200, Phvul.004G029700, Phvul.004G035500, Phvul.004G051400,
Phvul.004G055200, Phvul.004G055800, Phvul.004G074000, Phvul.004G075400, Phvul.004G095600, Phvul.004G102300, Phvul.004G105500, Phvul.004G113900, Phvul.004G144600, Phvul.004G156600, Phvul.004G159200, Phvul.004G169100, Phvul.004G177900, Phvul.004G178300, Phvul.005G008100, Phvul.005G015300, Phvul.005G036000, Phvul.005G045200, Phvul.005G055700, Phvul.005G069200, Phvul.005G071500, Phvul.005G080500, Phvul.005G091400, Phvul.005G111700, Phvul.005G124300,
Phvul.005G125200, Phvul.005G146400, Phvul.005G146500, Phvul.005G149500, Phvul.005G162300, Phvul.005G162500, Phvul.005G163600, Phvul.005G163700, Phvul.005G168200, Phvul.006G006900, Phvul.006G021200, Phvul.006G040600, Phvul.006G047500, Phvul.006G050000, Phvul.006G060700, Phvul.006G075600, Phvul.006G098800, Phvul.006G102200, Phvul.006G102900, Phvul.006G104500, Phvul.006G130500, Phvul.006G138300, Phvul.006G144000, Phvul.006G144500, Phvul.006G146900,
Phvul.006G152800, Phvul.006G160400, Phvul.006G191800, Phvul.006G202500, Phvul.006G221600, Phvul.007G000500, Phvul.007G004100, Phvul.007G007800, Phvul.007G016300, Phvul.007G022900, Phvul.007G028900, Phvul.007G053000, Phvul.007G067400, Phvul.007G075500, Phvul.007G143600, Phvul.007G143900, Phvul.007G159700, Phvul.007G164700, Phvul.007G174500, Phvul.007G181500, Phvul.007G188600, Phvul.007G195000, Phvul.007G211900, Phvul.007G213100, Phvul.007G213200,
Phvul.007G213900, Phvul.007G229900, Phvul.007G235400, Phvul.007G236000, Phvul.007G255400, Phvul.007G260500, Phvul.007G260600, Phvul.007G269400, Phvul.007G269900, Phvul.007G275500, Phvul.007G278200, Phvul.007G279500, Phvul.008G007500, Phvul.008G017200, Phvul.008G047000, Phvul.008G055500, Phvul.008G071500, Phvul.008G072300, Phvul.008G086500, Phvul.008G093900, Phvul.008G109100, Phvul.008G113200, Phvul.008G115600, Phvul.008G124600, Phvul.008G139200,
Phvul.008G148400, Phvul.008G149500, Phvul.008G153300, Phvul.008G163300, Phvul.008G171500, Phvul.008G172800, Phvul.008G180900, Phvul.008G187700, Phvul.008G199000, Phvul.008G237700, Phvul.008G242300, Phvul.008G249100, Phvul.008G253300, Phvul.008G257400, Phvul.009G002400, Phvul.009G022200, Phvul.009G048500, Phvul.009G070800, Phvul.009G073000, Phvul.009G075700, Phvul.009G079300, Phvul.009G082700, Phvul.009G085200, Phvul.009G085400, Phvul.009G086500,
Phvul.009G087300, Phvul.009G101600, Phvul.009G101900, Phvul.009G105900, Phvul.009G106100, Phvul.009G119000, Phvul.009G120100, Phvul.009G148600, Phvul.009G209400, Phvul.009G235000, Phvul.009G256400, Phvul.009G259900, Phvul.010G016800, Phvul.010G025000, Phvul.010G031900, Phvul.010G032400, Phvul.010G045100, Phvul.010G070500, Phvul.010G074900, Phvul.010G101900, Phvul.010G116300, Phvul.010G122800, Phvul.010G124800, Phvul.010G139600, Phvul.011G031200,
Phvul.011G043100, Phvul.011G046600, Phvul.011G052600, Phvul.011G053500, Phvul.011G064700, Phvul.011G065700, Phvul.011G072400, Phvul.011G083200, Phvul.011G089500, Phvul.011G091700, Phvul.011G091800, Phvul.011G111200, Phvul.011G114300, Phvul.011G132500, Phvul.011G150900, Phvul.011G152400, Phvul.011G156200, Phvul.011G165600, Phvul.011G166200, Phvul.011G169000, Phvul.011G173800, Phvul.011G190500, Phvul.011G192100, Phvul.011G198100, Phvul.L001900,
Phvul.L002500
